Lipoprotein biosynthesis (diacylglyceryl transfer) in Sphingomonas oleivorans

Class: Protein modification. Proteins placed by automatic annotation (unreviewed entries).

Member: phosphatidylglycerol--prolipoprotein diacylglyceryl transferase (EC 2.5.1.145). Genes: lgt (CLG96_03495, A0A2T5G248)
  L-cysteinyl-[prolipoprotein] + a 1,2-diacyl-sn-glycero-3-phospho-(1'-sn-glycerol) = an S-1,2-diacyl-sn-glyceryl-L-cysteinyl-[prolipoprotein] + sn-glycerol 1-phosphate + H(+) [RHEA:56712]
